Urea cycle in Larimichthys crocea

Class: Nitrogen metabolism. Proteins placed by automatic annotation (unreviewed entries).

Sub-pathway: (N(omega)-L-arginino)succinate from L-aspartate and L-citrulline
Step 1 of 1: argininosuccinate synthase (EC 6.3.4.5). Genes: D5F01_LYC16471 (A0A6G0I0Q6), D5F01_LYC16437 (A0A6G0I153)
  L-citrulline + L-aspartate + ATP = 2-(N(omega)-L-arginino)succinate + AMP + diphosphate + H(+) [RHEA:10932]

Sub-pathway: L-ornithine and urea from L-arginine
Step 1 of 1: arginase (EC 3.5.3.1). Genes: D5F01_LYC17100 (A0A6G0HXS8), D5F01_LYC12006 (A0A6G0IFY0)
  L-arginine + H2O = urea + L-ornithine [RHEA:20569]

Not placed at a step:
Other members. Genes: D5F01_LYC01568 (A0A6G0J6R9)
